RNA biosynthesis > transcriptional regulation > bZIP  transcription factor superfamily
Vaccinium macrocarpon, MapMan bin assignment (PLAZA 5.0)

Identifier: 15.5.4
Parent bin: RNA biosynthesis > transcriptional regulation
Child terms with annotated genes: RNA biosynthesis > transcriptional regulation > bZIP  transcription factor superfamily > transcription factor (bZIP) (32); RNA biosynthesis > transcriptional regulation > bZIP  transcription factor superfamily > transcription factor (DOG) (1); RNA biosynthesis > transcriptional regulation > bZIP  transcription factor superfamily > transcription factor (HY5) (1); RNA biosynthesis > transcriptional regulation > bZIP  transcription factor superfamily > TGA transcription factor activity (9)

RNA biosynthesis > transcriptional regulation > bZIP  transcription factor superfamily > transcription factor (bZIP) (32):
- vmacro00634
- vmacro01562
- vmacro01735
- vmacro01795
- vmacro02041
- vmacro02081
- vmacro04446
- vmacro05098
- vmacro06889
- vmacro07272
- vmacro07404
- vmacro07601
- vmacro08058
- vmacro08992
- vmacro09962
- vmacro10454
- vmacro11903
- vmacro12360
- vmacro13709
- vmacro13828
- vmacro14281
- vmacro17349
- vmacro17412
- vmacro17463
- vmacro18014
- vmacro19875
- vmacro21152
- vmacro21680
- vmacro21743
- vmacro22521
- vmacro23300
- vmacro23468

RNA biosynthesis > transcriptional regulation > bZIP  transcription factor superfamily > transcription factor (DOG) (1):
vmacro12769

RNA biosynthesis > transcriptional regulation > bZIP  transcription factor superfamily > transcription factor (HY5) (1):
vmacro11154

RNA biosynthesis > transcriptional regulation > bZIP  transcription factor superfamily > TGA transcription factor activity (9):
vmacro18622 vmacro07938 vmacro14349 vmacro04775 vmacro10542 vmacro04043 vmacro07826 vmacro03314 vmacro12925
